A KEGG organism pathway
Organism: Comamonas sp. B21-038 (Prokaryotes > Bacteria > Betaproteobacteria > Comamonas)
Projected from a reference pathway through KEGG orthologs, so not all of it need apply to this organism.
Only part of this genome's gene assignments is listed here.

Reaction sequence 1 (genes listed for only part of it):
1. Pyruvate => (R)-2-Methylmalate. Reaction R07399.
2. (R)-2-Methylmalate <=> 2-Methylmaleate. (R)-2-Methylmalate <=> 2-Methylmaleate + H2O (R03896, EC 4.2.1.35). Catalysed by 3-isopropylmalate/(R)-2-methylmalate dehydratase large subunit: leuC (MJ205_03745), leuC (MJ205_14865); 3-isopropylmalate/(R)-2-methylmalate dehydratase small subunit: leuD (MJ205_03740).
3. 2-Methylmaleate <=> D-erythro-3-Methylmalate. 2-Methylmaleate + H2O <=> D-erythro-3-Methylmalate (R03898, EC 4.2.1.35). Catalysed by 3-isopropylmalate/(R)-2-methylmalate dehydratase large subunit: leuC; 3-isopropylmalate/(R)-2-methylmalate dehydratase small subunit: leuD.
4. D-erythro-3-Methylmalate <=> 2-Oxobutanoate. 2-Oxobutanoate + CO2 + NADH + H+ <=> D-erythro-3-Methylmalate + NAD+ (R00994, EC 1.1.1.85). Catalysed by 3-isopropylmalate dehydrogenase: leuB (MJ205_14880).

Further reactions:
* Pyruvate => (S)-2-Acetolactate. (S)-2-Acetolactate + CO2 <=> 2 Pyruvate (R00226, EC 2.2.1.6). Catalysed by acetolactate synthase I/II/III large subunit: MJ205_02190, MJ205_12435; acetolactate synthase I/III small subunit: ilvN (MJ205_12430).
* Itaconate <=> Itaconyl-CoA. ATP + Itaconate + CoA <=> ADP + Orthophosphate + Itaconyl-CoA (R02404, EC 6.2.1.5). Catalysed by succinyl-CoA synthetase alpha subunit: sucD (MJ205_18715); succinyl-CoA synthetase beta subunit: sucC (MJ205_18720).

Name of this pathway: C5-Branched dibasic acid metabolism - Comamonas sp. B21-038
KEGG pathway comb00660
Class: Metabolism > Carbohydrate metabolism
